Organism: Dichelobacter nodosus VCS1703A, genome GCF_000015345.1 (Gammaproteobacteria); 2 of 11 orthologous groups of one pathway present.

- PrsA, Phosphoribosylpyrophosphate synthetase (COG0462; EC 2.7.6.1): DNO_RS00300 (WP_011927818.1, 312 aa)
  D-ribose 5-phosphate + ATP = 5-phospho-alpha-D-ribose 1-diphosphate + AMP + H(+)
- HisB1/GmhB, Histidinol phosphatase, HAD superfamily (COG0241; EC 3.1.3.15): DNO_RS05215 (WP_228369803.1, 182 aa)
  L-histidinol phosphate + H2O = L-histidinol + phosphate
Not found in this genome: HisG (COG0040), HisI2 (COG0140), HisI1 (COG0139), HisA (COG0106), HisF (COG0107), HisH (COG0118), HisB2 (COG0131), HIS2 (COG1387), HisD (COG0141)

Pathway or system: Histidine biosynthesis.
